Organism: Sandarakinorhabdus fusca. Proteins placed by automatic annotation (unreviewed entries).

Sub-pathway: UDP from UMP (UMPK route)
Step 1 of 1: UMP kinase (EC 2.7.4.22). Genes: pyrH (F3168_04690, A0A7C9GNY3)
  UMP + ATP = UDP + ADP [RHEA:24400]

Sub-pathway: CTP from UDP
Step 2 of 2: CTP synthase (glutamine hydrolyzing) (EC 6.3.4.2). Genes: pyrG (F3168_03575, A0A7C9GNL7)
  UTP + L-glutamine + ATP + H2O = CTP + L-glutamate + ADP + phosphate + 2 H(+) [RHEA:26426]
  L-glutamine + H2O = L-glutamate + NH4(+) [RHEA:15889]
  UTP + NH4(+) + ATP = CTP + ADP + phosphate + 2 H(+) [RHEA:16597]

Pathway: CTP biosynthesis via de novo pathway (pyrimidine metabolism) in Sandarakinorhabdus fusca.
